A KEGG organism pathway
Organism: Dyadobacter fermentans (Prokaryotes > Bacteria > Bacteroidota > Dyadobacter)
Genes are placed on KEGG's reference pathway by orthology. The organism may not use every step.

[Reactions]
  (S)-2-Hydroxyglutarate => 2-Oxoglutarate. (S)-2-Hydroxyglutarate + Quinone <=> 2-Oxoglutarate + Hydroquinone (R12217, EC 1.1.5.13). Catalysed by (S)-2-hydroxyglutarate dehydrogenase: Dfer_3598.
  Glutaryl-CoA => Crotonoyl-CoA. Glutaryl-CoA + Electron-transferring flavoprotein <=> Crotonoyl-CoA + Reduced electron-transferring flavoprotein + CO2 (R02488, EC 1.3.8.6). Catalysed by glutaryl-CoA dehydrogenase: Dfer_5685, Dfer_2638.
  Acetoacetyl-CoA => Acetyl-CoA. 2 Acetyl-CoA <=> CoA + Acetoacetyl-CoA (R00238, EC 2.3.1.9). Catalysed by acetyl-CoA C-acetyltransferase: Dfer_2430.
  L-2-Aminoadipate 6-semialdehyde <=> L-2-Aminoadipate (R13037). Catalysed by L-aminoadipate-semialdehyde dehydrogenase: Dfer_5034.
  [Dihydrolipoyllysine-residue succinyltransferase] S-glutaryldihydrolipoyllysine => Glutaryl-CoA. Glutaryl-CoA + Enzyme N6-(dihydrolipoyl)lysine <=> CoA + [Dihydrolipoyllysine-residue succinyltransferase] S-glutaryldihydrolipoyllysine (R02571, EC 2.3.1.61). Catalysed by 2-oxoglutarate dehydrogenase E2 component (dihydrolipoamide succinyltransferase): Dfer_5753, Dfer_0455.
  Enzyme N6-(dihydrolipoyl)lysine => Enzyme N6-(lipoyl)lysine. Enzyme N6-(dihydrolipoyl)lysine + NAD+ <=> Enzyme N6-(lipoyl)lysine + NADH + H+ (R07618, EC 1.8.1.4). Catalysed by dihydrolipoyl dehydrogenase: Dfer_3995.

This pathway is Lysine degradation - Dyadobacter fermentans.
KEGG pathway dfe00310
Class: Metabolism > Amino acid metabolism
